Pathway: Glyoxylate and dicarboxylate metabolism - Vibrio cholerae O1 O395
KEGG pathway vcr00630
Organism: Vibrio cholerae O1 O395 (Prokaryotes > Bacteria > other Gammaproteobacteria > Vibrio)
Derived from the reference map by orthology, which does not show that the pathway is active here.
Class: Metabolism > Carbohydrate metabolism

[Glyoxylate cycle (module M00012, complete in this genome)]
1. Acetyl-CoA + Oxaloacetate <=> Citrate. Citrate + CoA <=> Acetyl-CoA + H2O + Oxaloacetate (R00351, EC 2.3.3.1, 2.3.3.5). Catalysed by citrate synthase: gltA (VC395_2207); 2-methylcitrate synthase: prpC (VC395_1456).
2. Citrate <=> cis-Aconitate. Citrate <=> cis-Aconitate + H2O (R01325, EC 4.2.1.3). Catalysed by aconitate hydratase 2 / 2-methylisocitrate dehydratase: acnB (VC395_0621).
3. cis-Aconitate <=> Isocitrate. Isocitrate <=> cis-Aconitate + H2O (R01900, EC 4.2.1.3). Catalysed by aconitate hydratase 2 / 2-methylisocitrate dehydratase: acnB.
4. Isocitrate => Glyoxylate. Isocitrate <=> Succinate + Glyoxylate (R00479, EC 4.1.3.1). Catalysed by isocitrate/methylisocitrate lyase: aceA (VC395_0753).
5. Acetyl-CoA + Glyoxylate <=> (S)-Malate. (S)-Malate + CoA <=> Acetyl-CoA + H2O + Glyoxylate (R00472, EC 2.3.3.9). Catalysed by malate synthase: aceB (VC395_0751).
6. (S)-Malate <=> Oxaloacetate. (S)-Malate + NAD+ <=> Oxaloacetate + NADH + H+ (R00342, EC 1.1.1.37). Catalysed by malate dehydrogenase: mdh (VC395_0476).

[Photorespiration (module M00532, partly present)]
1. D-Ribulose 1,5-bisphosphate => 2-Phosphoglycolate + 3-Phospho-D-glycerate. Reaction R03140. No gene is listed for this step.
2. 2-Phosphoglycolate => Glycolate. 2-Phosphoglycolate + H2O <=> Glycolate + Orthophosphate (R01334, EC 3.1.3.18). Catalysed by phosphoglycolate phosphatase: gph (VC395_2737).
3. Glycolate + Oxygen <=> Glyoxylate + Hydrogen peroxide. Reaction R00475. No gene is listed for this step.
4. Hydrogen peroxide => Oxygen. 2 Hydrogen peroxide <=> Oxygen + 2 H2O (R00009, EC 1.11.1.6). Catalysed by catalase: katB (VC395_1701).
5. From the product of step 3: Glyoxylate + L-Glutamate => 2-Oxoglutarate + Glycine. Glycine + 2-Oxoglutarate <=> Glyoxylate + L-Glutamate (R00372, EC 2.6.1.44). Catalysed by alanine-glyoxylate transaminase / serine-glyoxylate transaminase / serine-pyruvate transaminase: VC395_0436.
* Alternative to step 5: Glyoxylate => Glycine. L-Alanine + Glyoxylate <=> Pyruvate + Glycine (R00369, EC 2.6.1.44). Catalysed by alanine-glyoxylate transaminase / serine-glyoxylate transaminase / serine-pyruvate transaminase: VC395_0436.
6. Glycine => L-Serine. 5,10-Methylenetetrahydrofolate + Glycine + H2O <=> Tetrahydrofolate + L-Serine (R00945, EC 2.1.2.1). Catalysed by glycine hydroxymethyltransferase: glyA-1 (VC395_0956), glyA-2 (VC395_A0315).
7. L-Serine + Glyoxylate <=> Hydroxypyruvate + Glycine (R00588, EC 2.6.1.45). Catalysed by alanine-glyoxylate transaminase / serine-glyoxylate transaminase / serine-pyruvate transaminase: VC395_0436.
8. Hydroxypyruvate => D-Glycerate. D-Glycerate + NAD+ <=> Hydroxypyruvate + NADH + H+ (R01388, EC 1.1.1.29). Catalysed by glycerate dehydrogenase: VC395_2618.
9. D-Glycerate => 3-Phospho-D-glycerate. Reaction R01514. No gene is listed for this step.
10. From the product of step 7: Glycine => Ammonia. Glycine + Tetrahydrofolate + NAD+ <=> 5,10-Methylenetetrahydrofolate + Ammonia + CO2 + NADH + H+ (R01221, EC 1.4.1.27). Catalysed by glycine cleavage system P protein (glycine dehydrogenase): gcvP (VC395_A0313); dihydrolipoyl dehydrogenase: lpdA (VC395_2527), VC395_2751; glycine cleavage system T protein (aminomethyltransferase): gcvT (VC395_A0317); glycine cleavage system H protein: gcvH (VC395_A0314).

[Further reactions]
* Acetyl-CoA => Acetoacetyl-CoA. 2 Acetyl-CoA <=> CoA + Acetoacetyl-CoA (R00238, EC 2.3.1.9). Catalysed by acetyl-CoA C-acetyltransferase: VC395_A0622.
* Acetoacetyl-CoA => (R)-3-Hydroxybutanoyl-CoA. (R)-3-Hydroxybutanoyl-CoA + NADP+ <=> Acetoacetyl-CoA + NADPH + H+ (R01977, EC 1.1.1.36). Catalysed by acetoacetyl-CoA reductase: VC395_A0621.
* Formate <=> CO2. Formate + NAD+ <=> H+ + CO2 + NADH (R00519, EC 1.17.1.9). Catalysed by formate dehydrogenase major subunit: VC395_1632; formate dehydrogenase iron-sulfur subunit: fdhB (VC395_1631); formate dehydrogenase subunit gamma: fdnI (VC395_1630).
* Glycolate <=> Glyoxylate. Glycolate + NAD+ <=> Glyoxylate + NADH + H+ (R00717, EC 1.1.1.29). Catalysed by glycerate dehydrogenase: VC395_2618.
* L-Glutamate => L-Glutamine. ATP + L-Glutamate + Ammonia <=> ADP + Orthophosphate + L-Glutamine (R00253, EC 6.3.1.2). Catalysed by glutamine synthetase: glnA (VC395_2858).
* D-Glycerate => 2-Phospho-D-glycerate. D-Glycerate + ATP <=> 2-Phospho-D-glycerate + ADP (R08572, EC 2.7.1.165). Catalysed by glycerate 2-kinase: VC395_A0928.
* Acetate => Acetyl-CoA. ATP + Acetate + CoA <=> AMP + Diphosphate + Acetyl-CoA (R00235, EC 6.2.1.1). Catalysed by acetyl-CoA synthetase: acs-1 (VC395_0342).
* 4-Hydroxy-2-oxoglutarate <=> Pyruvate + Glyoxylate (R00470, EC 4.1.3.42). Catalysed by 2-dehydro-3-deoxyphosphogluconate aldolase / (4S)-4-hydroxy-2-oxoglutarate aldolase: eda (VC395_0314).
* N-Formylderivatives => Formate. 10-Formyltetrahydrofolate + H2O <=> Formate + Tetrahydrofolate (R00944, EC 3.5.1.10). Catalysed by formyltetrahydrofolate deformylase: purU (VC395_2107).

[Modules complete in this genome]
* Glyoxylate cycle (M00012)
* Glycine cleavage system (M00621)
